Pyruvate oxidation in Psychroserpens ponticola MSW6

Genome GCF_023556315.2 (Bacteroidota); 3 of 10 orthologous groups present.

- AcoB, Pyruvate/2-oxoglutarate/acetoin dehydrogenase complex, dehydrogenase (E1) component, beta subunit (COG0022; EC 1.2.4.1): MUN68_RS01175 (WP_249995145.1, 327 aa), MUN68_RS01600 (WP_249995059.1, 695 aa), MUN68_RS05545 (WP_249995670.1, 803 aa), MUN68_RS07025 (WP_249994351.1, 666 aa)
- AceF, Pyruvate/2-oxoglutarate dehydrogenase complex, dihydrolipoamide acyltransferase (E2) component (COG0508; EC 2.3.1.12): MUN68_RS00235 (WP_249996336.1, 404 aa), MUN68_RS01595 (WP_249995060.1, 442 aa), MUN68_RS12830 (WP_249995950.1, 447 aa), MUN68_RS13135 (WP_249996015.1, 544 aa)
- AcoA, TPP-dependent pyruvate or acetoin dehydrogenase subunit alpha (COG1071; EC 1.2.4.1): MUN68_RS01600 (WP_249995059.1, 695 aa), MUN68_RS05545 (WP_249995670.1, 803 aa), MUN68_RS07025 (WP_249994351.1, 666 aa), MUN68_RS13140 (WP_249996016.1, 332 aa)
Not found in this genome: PorA (COG0674), PorB (COG1013), PorG (COG1014), PorD (COG1144), PflD (COG1882), AceE (COG2609), PDC1 (COG3961)
